Guanine degradation in Pieris macdunnoughi

Class: Purine metabolism. Proteins placed by automatic annotation (unreviewed entries).

Sub-pathway: xanthine from guanine
Step 1 of 1: guanine deaminase (EC 3.5.4.3). Genes: PMACD_LOCUS9535 (A0A821U191)
  guanine + H2O + H(+) = xanthine + NH4(+) [RHEA:14665]
